Cocaine addiction - Artibeus jamaicensis (Jamaican fruit-eating bat)
KEGG pathway ajm05030
Organism: Artibeus jamaicensis (Jamaican fruit-eating bat) (Eukaryotes > Animals > Mammals > Chiroptera)
Genes are placed on KEGG's reference pathway by orthology. The organism may not use every step.
Class: Human Diseases > Substance dependence

Drug addiction is a chronic, relapsing disorder in which compulsive drug-seeking and drug-taking behavior persists despite serious negative consequences.There is strong evidence that the dopaminergic system that projects from the ventral tegmental area (VTA) of the midbrain to the nucleus accumbens (NAc), and to other forebrain sites, is the major substrate of reward and reinforcement for both natural rewards and addictive drugs. Cocaine binds strongly to the dopamine-reuptake transporter, preventing the reuptake of dopamine into the nerve terminal. Because of this blocking effect, dopamine remains at high concentrations in the synapse and continues to affect adjacent neurons, producing the characteristic cocaine "high." Activated D1 receptor activates the PKA signaling pathway, and this pathway plays a critical role in mediating the behavioral responses to cocaine administration. Cocaine-induced neuroadaptations, including dopamine depletion, may underlie craving and hedonic dysregulation.

Interactions and regulation (reference wiring, genes placed by orthology)
Key: -> activation, -| inhibition, => induced expression, =| repressed expression, --- binding, -+- dissociation, ..> indirect effect, -/- lost interaction, ... state change.
L-Glutamate -> GRM2/GRM3
GRM2/GRM3 -> GNAI2/GNAI1/GNAI3
GNAI2/GNAI1/GNAI3 -| ADCY5
ADCY5 -> 3',5'-Cyclic AMP
3',5'-Cyclic AMP -> PRKACA/PRKACB
Dopamine -> DRD1; DRD2
DRD2 -> GNAI2/GNAI1/GNAI3
DRD1 -> GNAS/119055349 [GNAS]
GNAS/119055349 [GNAS] -> ADCY5
Cocaine (USP) -| SLC6A3
PRKACA/PRKACB -> CREB1 group (CREB1, ATF2, ATF4, CREB3, CREB3L4, CREB3L3, CREB3L1, CREB3L2, CREB5, ATF6B)
CREB1 group => PDYN; BDNF
GPSM1 -| GNAI2/GNAI1/GNAI3
RGS9 -| GNAI2/GNAI1/GNAI3
GRIN1 group (GRIN1, GRIN2A, GRIN2B, GRIN2C, GRIN2D, GRIN3A, GRIN3B) --- DLG4
CDK5R1 --- CDK5
CDK5 -> DLG4; PPP1R1B (phosphorylation)
PPP1R1B -| PRKACA/PRKACB
the complex of JUN + FOSB => GRIA2; NFKB1/RELA; CDK5

Genes
GRIA2 (119034644): glutamate receptor 2 isoform X1 [K05198]
CREB5 (119035286): cyclic AMP-responsive element-binding protein 5 isoform X2 [K09047]
GPSM1 (119036113): G-protein-signaling modulator 1 isoform X1 [K15839]
GRIN1 (119036136): glutamate receptor ionotropic, NMDA 1 isoform X1 [K05208]
DRD1 (119036243): D(1A) dopamine receptor [K04144]
RGS9 (119036274): regulator of G-protein signaling 9 isoform X1 [K13765]
GNAI2 (119036589): guanine nucleotide-binding protein G(i) subunit alpha-2 [K04630]
GRM2 (119036693): metabotropic glutamate receptor 2 [K04605]
GRM3 (119036999): metabotropic glutamate receptor 3 [K04606]
DLG4 (119037134): disks large homolog 4 isoform X1 [K11828]
CDK5 (119039289): cyclin-dependent kinase 5 [K02090; EC 2.7.11.22]
ADCY5 (119039523): adenylate cyclase type 5 isoform X1 [K08045; EC 4.6.1.1]
SLC18A2 (119040044): synaptic vesicular amine transporter [K08155]
GNAI1 (119040343): guanine nucleotide-binding protein G(i) subunit alpha-1 [K04630]
GRIN2A (119041361): glutamate receptor ionotropic, NMDA 2A isoform X1 [K05209]
MAOB (119042157): amine oxidase [flavin-containing] B isoform X4 [K00274; EC 1.4.3.4]
MAOA (119042158): amine oxidase [flavin-containing] A [K00274; EC 1.4.3.4]
GRIN2B (119042816): glutamate receptor ionotropic, NMDA 2B [K05210]
SLC6A3 (119043343): sodium-dependent dopamine transporter isoform X2 [K05036]
GRIN3B (119044589): glutamate receptor ionotropic, NMDA 3B [K05214]
GRIN3A (119044846): glutamate receptor ionotropic, NMDA 3A [K05213]
GRIN2D (119045219): glutamate receptor ionotropic, NMDA 2D [K05212]
PPP1R1B (119045766): protein phosphatase 1 regulatory subunit 1B [K15494]
PDYN (119046254): proenkephalin-B [K15840]
CDK5R1 (119047837): cyclin-dependent kinase 5 activator 1 [K11716]
CREB3 (119048742): cyclic AMP-responsive element-binding protein 3 isoform X1 [K09048]
PRKACA (119049690): cAMP-dependent protein kinase catalytic subunit alpha [K04345; EC 2.7.11.11]
BDNF (119049902): brain-derived neurotrophic factor [K04355]
RELA (119050282): transcription factor p65 [K04735]
FOSB (119051329): protein FosB isoform X1 [K09029]
JUN (119051654): transcription factor Jun [K04448]
ATF6B (119053748): cyclic AMP-dependent transcription factor ATF-6 beta isoform X1 [K09049]
GNAI3 (119054511): guanine nucleotide-binding protein G(i) subunit alpha-3 isoform X1 [K04630]
SLC18A1 (119054713): chromaffin granule amine transporter [K08155]
GNAS (119055313): guanine nucleotide-binding protein G(s) subunit alpha isoforms XLas isoform X1 [K04632]
119055349: neuroendocrine secretory protein 55-like [K04632]
ATF2 (119057201): cyclic AMP-dependent transcription factor ATF-2 isoform X1 [K04450]
DDC (119057328): aromatic-L-amino-acid decarboxylase isoform X1 [K01593; EC 4.1.1.28, 4.1.1.105]
TH (119057534): tyrosine 3-monooxygenase isoform X1 [K00501; EC 1.14.16.2]
NFKB1 (119057921): nuclear factor NF-kappa-B p105 subunit isoform X1 [K02580]
ATF4 (119060217): cyclic AMP-dependent transcription factor ATF-4 [K04374]
CREB3L4 (119061780): cyclic AMP-responsive element-binding protein 3-like protein 4 isoform X1 [K09048]
DRD2 (119062203): D(2) dopamine receptor [K04145]
PRKACB (119062886): cAMP-dependent protein kinase catalytic subunit beta isoform X1 [K04345; EC 2.7.11.11]
CREB3L3 (119063765): cyclic AMP-responsive element-binding protein 3-like protein 3 isoform X1 [K09048]
CREB1 (119064343): cyclic AMP-responsive element-binding protein 1 isoform X1 [K05870]
CREB3L1 (119064485): cyclic AMP-responsive element-binding protein 3-like protein 1 isoform X1 [K09048]
CREB3L2 (119065205): cyclic AMP-responsive element-binding protein 3-like protein 2 [K09048]
GRIN2C (119065316): glutamate receptor ionotropic, NMDA 2C isoform X1 [K05211]

Compounds on the reference map, across all species
L-Glutamate; Hydrogen peroxide; L-Tyrosine; 3,4-Dihydroxy-L-phenylalanine; 3',5'-Cyclic AMP; 3,4-Dihydroxyphenylacetate; Dopamine

Related pathways
Dopaminergic synapse
